Pathway: Cobalamin transport and metabolism - Pseudomonas savastanoi pv. phaseolicola 1448A
KEGG pathway psp04980
Organism: Pseudomonas savastanoi pv. phaseolicola 1448A (Prokaryotes > Bacteria > other Gammaproteobacteria > Pseudomonas)
Genes are placed on KEGG's reference pathway by orthology. The organism may not use every step.
Class: Organismal Systems > Digestive system

Interactions and regulation (reference wiring, genes placed by orthology):
  Key: -> activation, -| inhibition, => induced expression, =| repressed expression, --- binding, -+- dissociation, ..> indirect effect, -/- lost interaction, ... state change.
  PSPPH_4096 [MMAB] -> Cob(II)alamin (binding/association)

Genes:
  PSPPH_4096: ATP:cob(I)alamin adenosyltransferase, putative [K00798; EC 2.5.1.17]
  metH (PSPPH_2620): 5-methyltetrahydrofolate--homocysteine methyltransferase [K00548; EC 2.1.1.13]
